L-arginine degradation via ADI pathway in Ramlibacter agri

Class: Amino-acid degradation. Proteins placed by automatic annotation (unreviewed entries).

Sub-pathway: carbamoyl phosphate from L-arginine
Step 1 of 2: arginine deiminase (EC 3.5.3.6). Genes: arcA (HHL11_06375, A0A848H2K4), arcA (HHL11_28585, A0A848HE34)
  L-arginine + H2O = L-citrulline + NH4(+) [RHEA:19597]
